Gluconeogenesis in Poritiphilus flavus

Class: Carbohydrate biosynthesis. Proteins placed by automatic annotation (unreviewed entries).

Member: pyruvate, water dikinase (EC 2.7.9.2). Genes: ppsA (GTQ38_17060, A0A6L9EGE1)
  pyruvate + ATP + H2O = phosphoenolpyruvate + AMP + phosphate + 2 H(+) [RHEA:11364]
Member: glucose-6-phosphate isomerase (EC 5.3.1.9). Genes: pgi (GTQ38_11195, A0A6L9ECU6)
  alpha-D-glucose 6-phosphate = beta-D-fructose 6-phosphate [RHEA:11816]
Member: triose-phosphate isomerase (EC 5.3.1.1). Genes: tpiA (GTQ38_03830, A0A6L9E8P4)
  D-glyceraldehyde 3-phosphate = dihydroxyacetone phosphate [RHEA:18585]
Member: phosphoenolpyruvate carboxykinase (ATP) (EC 4.1.1.49). Genes: pckA (GTQ38_11865, A0A6L9ED66), pckA (GTQ38_17285, A0A6L9EGF2)
  oxaloacetate + ATP = phosphoenolpyruvate + ADP + CO2 [RHEA:18617]
